Organism: Mesoplasma coleopterae. Proteins placed by automatic annotation (unreviewed entries).

Other members. Genes: mtn (MCOLE_v1c03850, A0A2K8P2E3)

Pathway: L-methionine biosynthesis via salvage pathway (amino-acid biosynthesis) in Mesoplasma coleopterae.
